Lipopolysaccharide Biosynthesis / Recycling in Pleomorphomonas koreensis DSM 23070
Subsystem of EMBL GEMs Pleomorphomonas koreensis DSM 23070, a genome-scale metabolic model of Pleomorphomonas koreensis DSM 23070. It holds 35 reactions and 22 genes.
The model file names no subsystems; reactions are grouped by the subsystem or pathway that their identifiers have in BiGG, VMH, KEGG or MetaCyc, so a group may be only a fragment of its pathway.

- D-Arabinose 5-phosphate + H2O + Phosphoenolpyruvate → 3-Deoxy-D-manno-octulosonate 8-phosphate + Phosphate in the cytosol. 3-deoxy -D-manno-octulosonic -acid 8-phosphate synthase (EC 2.5.1.55), encoded by WP_026785007.1.
- H2O + 3-Deoxy-D-manno-octulosonate 8-phosphate → 3-Deoxy-D-manno-2-octulosonate + Phosphate in the cytosol. 3-deoxy-manno-octulosonate-8-phosphatase (EC 3.1.3.45), no gene assigned.
- CTP + 3-Deoxy-D-manno-2-octulosonate → CMP-3-deoxy-D-manno-octulosonate + Diphosphate in the cytosol. 3-deoxy-manno-octulosonate cytidylyltransferase (EC 2.7.7.38), encoded by WP_053239459.1.
- CMP-3-deoxy-D-manno-octulosonate + 2,3,2'3'-Tetrakis(beta-hydroxymyristoyl)-D-glucosaminyl-1,6-beta-D-glucosamine 1,4'-bisphosphate → CMP + H+ + KDO-lipid IV(A) in the cytosol. 3-deoxy-D-manno-octulosonic acid transferase (EC 2.4.99.12), encoded by WP_026782127.1.
- CMP-3-deoxy-D-manno-octulosonate + KDO-lipid IV(A) → CMP + H+ + KDO(2)-lipid IV(A) in the cytosol. 3-deoxy-D-manno-octulosonic acid transferase (EC 2.4.99.13), encoded by WP_026782127.1.
- Dodecanoyl-ACP (n-C12:0ACP) + KDO(2)-lipid IV(A) → Acyl carrier protein + KDO(2)-lipid IV(A) with laurate in the cytosol. Endotoxin Synthesis (lauroyl transferase) (EC 2.3.1.241), no gene assigned.
- (R)-3-Hydroxytetradecanoyl-[acyl-carrier protein] + UDP-N-acetyl-D-glucosamine ⇌ Acyl carrier protein + UDP-3-O-(3-hydroxytetradecanoyl)-N-acetylglucosamine in the cytosol. UDP-N-acetylglucosamine acyltransferase (EC 2.3.1.129), encoded by WP_026782088.1 or (WP_026782088.1 and WP_026782996.1).
- H2O + UDP-3-O-(3-hydroxytetradecanoyl)-N-acetylglucosamine → Acetate + UDP-3-O-(3-hydroxytetradecanoyl)-D-glucosamine in the cytosol. UDP-3-O-acetylglucosamine deacetylase (EC 3.5.1.108), encoded by WP_026782603.1.
- (R)-3-Hydroxytetradecanoyl-[acyl-carrier protein] + UDP-3-O-(3-hydroxytetradecanoyl)-D-glucosamine → Acyl carrier protein + H+ + UDP-2,3-bis(3-hydroxytetradecanoyl)glucosamine in the cytosol. UDP-3-O-(3-hydroxymyristoyl)glucosamine acyltransferase (EC 2.3.1.191), encoded by WP_026782090.1.
- 2,3-Bis(3-hydroxytetradecanoyl)-beta-D-glucosaminyl 1-phosphate + UDP-2,3-bis(3-hydroxytetradecanoyl)glucosamine → H+ + Lipid A Disaccharide + UDP in the cytosol. Lipid A disaccaride synthase (EC 2.4.1.182), encoded by WP_026782086.1.
- ATP + Lipid A Disaccharide → ADP + H+ + 2,3,2'3'-Tetrakis(beta-hydroxymyristoyl)-D-glucosaminyl-1,6-beta-D-glucosamine 1,4'-bisphosphate in the cytosol. Tetraacyldisaccharide 4'kinase (EC 2.7.1.130), encoded by WP_053239500.1.
- H2O + UDP-2,3-bis(3-hydroxytetradecanoyl)glucosamine → 2 H+ + 2,3-Bis(3-hydroxytetradecanoyl)-beta-D-glucosaminyl 1-phosphate + UMP in the cytosol. UDP-sugar hydrolase (EC 3.6.1.54), encoded by WP_036790243.1.
- KDO(2)-lipid IV(A) with laurate + Myristoyl-ACP (n-C14:0ACP) → Acyl carrier protein + KDO(2)-lipid (A) in the cytosol. Endotoxin Synthesis (myristoyl transferase) (EC 2.3.1.243), no gene assigned.
- ADP-L-glycero-D-manno-heptose + KDO(2)-lipid (A) → ADP + H+ + Heptosyl-kdo2-lipidA in the cytosol. Heptosyltransferase I (LPS core synthesis) (EC 2.4), encoded by WP_084798509.1.
- ADP-L-glycero-D-manno-heptose + Heptosyl-kdo2-lipidA → ADP + H+ + Heptosyl-heptosyl-kdo2-lipidA in the cytosol. Heptosyltransferase II (LPS core synthesis) (EC 2), encoded by WP_026784102.1.
- Heptosyl-heptosyl-kdo2-lipidA + UDPglucose → H+ + UDP + Glucosyl-heptosyl-heptosyl-kdo2-lipidA in the cytosol. Glucosyltransferase (LPS core synthesis) (glucosyl-(1->4Hep1)-heptosyl-(1->3)-heptosyl-(1->5)-kdo2-lipidA), encoded by WP_026784104.1.
- ADP-L-glycero-D-manno-heptose + Glucosyl-heptosyl-heptosyl-kdo2-lipidA → ADP + H+ + Heptosyl-glucosyl-heptosyl-heptosyl-kdo2-lipidA in the cytosol. Heptosyltransferase (LPS core synthesis) (heptosyl-(1->3Hep2)-glucosyl-(1->4Hep1)-heptosyl-(1->3)-heptosyl-(1->5)-kdo2-lipidA), no gene assigned.
- ATP [cytosol] + H2O [cytosol] + Heptosyl-glucosyl-heptosyl-heptosyl-kdo2-lipidA [cytosol] → ADP [cytosol] + H+ [cytosol] + Phosphate [cytosol] + Heptosyl-glucosyl-heptosyl-heptosyl-kdo2-lipidA [periplasm]. Geobacter metallireucens modelified lipid A transport via ABC system (periplasm), encoded by WP_026784376.1.
- Undecaprenyl phosphate-4-amino-4-deoxy-L-arabinose + Heptosyl-glucosyl-heptosyl-heptosyl-kdo2-lipidA → Undecaprenyl phosphate + 4-Amino-4-deoxy-L-arabinose modified core oligosaccharide lipid A (G. metallireducens, variant 1) in the periplasm. 4-amino-4-deoxy-L-arabinotransferase (LPS lipid A modification, periplasmic face of membrane)), encoded by WP_084798443.1.
- ATP [cytosol] + H2O [cytosol] + 4-Amino-4-deoxy-L-arabinose modified core oligosaccharide lipid A (G. metallireducens, variant 1) [periplasm] → ADP [cytosol] + H+ [cytosol] + Phosphate [cytosol] + 4-Amino-4-deoxy-L-arabinose modified core oligosaccharide lipid A (G. metallireducens, variant 1) [extracellular space]. G. metallireducens core lipid A transport via ABC system (periplasm to extracellular), no gene assigned.
- Undecaprenyl phosphate [periplasm] → Undecaprenyl phosphate [cytosol]. Undecaprenyl phosphate transport (cytoplasm to periplasm), no gene assigned.
- Undecaprenyl phosphate + UDPgalactose → UMP + Undecaprenyl-diphosphate-galactose in the cytosol. Galactosyltransferase LPS O antigen biosynthesis, no gene assigned.
- DTDP-L-rhamnose + Undecaprenyl-diphosphate-galactose → DTDP + H+ + Undecaprenyl-diphosphate-galactose-rhamnose in the cytosol. Rhamnosyl transferase LPS O antigen biosynthesis, no gene assigned.
- GDP-D-mannose + Undecaprenyl-diphosphate-galactose-rhamnose → GDP + H+ + Undecaprenyl-diphosphate-galactose-rhamnose-mannose in the cytosol. Mannosyl transferase LPS O antigen biosynthesis, no gene assigned.
- Undecaprenyl-diphosphate-galactose-rhamnose-mannose + CDP-abequose → CDP + H+ + Undecaprenyl diphosphate galactose-rhamnose-mannose-abequose in the cytosol. Abequosyl transferase LPS O antigen biosynthesis, no gene assigned.
- ATP [cytosol] + H2O [cytosol] + KDO(2)-lipid (A) [cytosol] → ADP [cytosol] + H+ [cytosol] + Phosphate [cytosol] + KDO(2)-lipid (A) [periplasm]. Lipid A transport via ABC system (periplasm), encoded by WP_026781810.1 or WP_026784376.1.
- ATP [cytosol] + H2O [cytosol] + KDO(2)-lipid (A) [periplasm] → ADP [cytosol] + H+ [cytosol] + Phosphate [cytosol] + KDO(2)-lipid (A) [extracellular space]. Lipid A transport via ABC system (periplasm to extracellular), no gene assigned.
- Sedoheptulose 7-phosphate → D-Glycero-D-manno-heptose 7-phosphate in the cytosol. Sedoheptulose 7-phosphate isomerase (EC 5.3.1.28), encoded by WP_026784099.1 or WP_084798662.1.
- ATP + D-Glycero-D-manno-heptose 7-phosphate → ADP + D-Glycero-D-manno-heptose 1,7-bisphosphate + H+ in the cytosol. D-glycero-D-manno-heptose 7-phosphate kinase, encoded by WP_026784100.1.
- D-Glycero-D-manno-heptose 1,7-bisphosphate + H2O → D-Glycero-D-manno-heptose 1-phosphate + Phosphate in the cytosol. D-glycero-D-manno-heptose 1,7-bisphosphate phosphatase, encoded by WP_084798508.1.
- ATP + D-Glycero-D-manno-heptose 1-phosphate + H+ → ADP-D-glycero-D-manno-heptose + Diphosphate in the cytosol. D-glycero-D-manno-hepose 1-phosphate adenyltransferase (EC 2.7.7.70), encoded by WP_026784100.1.
- ADP-D-glycero-D-manno-heptose → ADP-L-glycero-D-manno-heptose in the cytosol. ADP-D-glycero-D-manno-heptose epimerase (EC 5.1.3.20), encoded by WP_026784101.1.
- Nicotinamide adenine dinucleotide + UDP-D-glucuronate → CO2 + Nicotinamide adenine dinucleotide - reduced + UDP-4-keto-pyranose in the cytosol. UDP-glucuronate C-4'' decarboxylase (EC 1.1.1.305), no gene assigned.
- L-Glutamate + UDP-4-keto-pyranose ⇌ 2-Oxoglutarate + Uridine 5''-diphospho-{beta}-4-deoxy-4-amino-L-arabinose in the cytosol. UDP-4''-ketopentose:UDP-4-amino-4-deoxy-L-arabinose aminotransferase (EC 2.6.1.87), encoded by WP_026784105.1.
- Undecaprenyl phosphate-4-amino-4-deoxy-L-arabinose [cytosol] → Undecaprenyl phosphate-4-amino-4-deoxy-L-arabinose [periplasm]. Transport (cytoplasm to periplasm), no gene assigned.

Genes: WP_026784101.1, WP_026784104.1, WP_026784376.1, WP_026784100.1, WP_084798508.1, WP_084798509.1, WP_026784102.1, WP_053239459.1, WP_026785007.1, WP_084798443.1, WP_026781810.1, WP_026782086.1, WP_026782127.1, WP_026784099.1, WP_084798662.1, WP_053239500.1, WP_026782090.1, WP_026782088.1, WP_026782996.1, WP_026784105.1, WP_026782603.1, WP_036790243.1